# Penicillin and cephalosporin biosynthesis - Cryptococcus bacillisporus
KEGG pathway cbas00311
Organism: Cryptococcus bacillisporus (Eukaryotes > Fungi > Basidiomycetes > Tremellomycetes)
Genes are placed on KEGG's reference pathway by orthology. The organism may not use every step.
Class: Metabolism > Biosynthesis of other secondary metabolites

Penicillins (Penams) and cephalosporins (cephems) are beta-lactam antibiotics containing 6-aminopenicillanate (6-APA) and 7-aminocephalosporanate (7-ACA) nuclei, respectively. 6-APA and 7-ACA are key intermediates for a variety of semisynthetic penicillin and cephalosporin derivatives. Penicillins are produced only by fungi, while cephalosporins (including cephamycins) are produced by fungi and bacteria. Both antibiotics are synthesized from L-2-aminoadipate, L-cysteine and L-valine through a common pathway. It starts with the condensation of these three amino acids by the non-ribosomal peptide synthetase to form the tripeptide delta-(L-2-aminoadipyl)-L-cysteinyl-D-valine (ACV). The linear ACV tripeptide is then converted to bicyclic isopenicillin N by isopenicillin N synthase, in which the beta-lactam ring is formed. Isopenicillin N is the branch point of penicillin and cephalosporin pathways.

## Reactions
* Cephalosporin C => (7R)-7-(5-Carboxy-5-oxopentanoyl)aminocephalosporinate. Cephalosporin C + H2O + Oxygen <=> (7R)-7-(5-Carboxy-5-oxopentanoyl)aminocephalosporinate + Ammonia + Hydrogen peroxide (R07400, EC 1.4.3.3). Catalysed by D-amino-acid oxidase: I312_103850 (91983895), I312_104195 (91984240), I312_104729 (91984774).
